A KEGG organism pathway
Organism: Antarctobacter heliothermus (Prokaryotes > Bacteria > Alphaproteobacteria > Antarctobacter)
Derived from the reference map by orthology, which does not show that the pathway is active here.

Reaction sequence 1:
1. Acetyl-[acyl-carrier protein] + Malonyl-[acyl-carrier protein] => Acetoacetyl-[acp]. Acetyl-[acyl-carrier protein] + Malonyl-[acyl-carrier protein] <=> Acetoacetyl-[acp] + CO2 + Acyl-carrier protein (R04355, EC 2.3.1.179, 2.3.1.41). Catalysed by 3-oxoacyl-[acyl-carrier-protein] synthase I: fabB (ANTHELSMS3_01870); 3-oxoacyl-[acyl-carrier-protein] synthase II: ANTHELSMS3_02933.
2. Acetoacetyl-[acp] <=> (3R)-3-Hydroxybutanoyl-[acyl-carrier protein]. (3R)-3-Hydroxybutanoyl-[acyl-carrier protein] + NADP+ <=> Acetoacetyl-[acp] + NADPH + H+ (R04533, EC 1.1.1.100). Catalysed by 3-oxoacyl-[acyl-carrier protein] reductase: ANTHELSMS3_02862, ANTHELSMS3_00522, ANTHELSMS3_02990, ANTHELSMS3_00745, ANTHELSMS3_04923, ANTHELSMS3_01916, ANTHELSMS3_04608, ANTHELSMS3_01346.
3. (3R)-3-Hydroxybutanoyl-[acyl-carrier protein] <=> But-2-enoyl-[acyl-carrier protein]. (3R)-3-Hydroxybutanoyl-[acyl-carrier protein] <=> But-2-enoyl-[acyl-carrier protein] + H2O (R04428, EC 4.2.1.59). Catalysed by 3-hydroxyacyl-[acyl-carrier protein] dehydratase / trans-2-decenoyl-[acyl-carrier protein] isomerase: fabA (ANTHELSMS3_01868); 3-hydroxyacyl-[acyl-carrier-protein] dehydratase: fabZ (ANTHELSMS3_03607).
4. But-2-enoyl-[acyl-carrier protein] <=> Butyryl-[acp]. Butyryl-[acp] + NAD+ <=> But-2-enoyl-[acyl-carrier protein] + NADH + H+ (R04429, EC 1.3.1.9). Catalysed by enoyl-[acyl-carrier protein] reductase I: ANTHELSMS3_03356, ANTHELSMS3_01871. Alternatively: Butyryl-[acp] + NADP+ <=> But-2-enoyl-[acyl-carrier protein] + NADPH + H+ (R04430, EC 1.3.1.10). Catalysed by enoyl-[acyl-carrier protein] reductase I: ANTHELSMS3_03356, ANTHELSMS3_01871.
5. Butyryl-[acp] + Malonyl-[acyl-carrier protein] => 3-Oxohexanoyl-[acp]. Butyryl-[acp] + Malonyl-[acyl-carrier protein] <=> 3-Oxohexanoyl-[acp] + CO2 + Acyl-carrier protein (R04952, EC 2.3.1.179, 2.3.1.41). Catalysed by 3-oxoacyl-[acyl-carrier-protein] synthase I: fabB; 3-oxoacyl-[acyl-carrier-protein] synthase II: ANTHELSMS3_02933.
6. 3-Oxohexanoyl-[acp] <=> (3R)-3-Hydroxyhexanoyl-[acyl-carrier protein]. (3R)-3-Hydroxyhexanoyl-[acyl-carrier protein] + NADP+ <=> 3-Oxohexanoyl-[acp] + NADPH + H+ (R04953, EC 1.1.1.100). Catalysed by 3-oxoacyl-[acyl-carrier protein] reductase: ANTHELSMS3_02862, ANTHELSMS3_00522, ANTHELSMS3_02990, ANTHELSMS3_00745, ANTHELSMS3_04923, ANTHELSMS3_01916, ANTHELSMS3_04608, ANTHELSMS3_01346.
7. (3R)-3-Hydroxyhexanoyl-[acyl-carrier protein] <=> trans-Hex-2-enoyl-[acp]. (3R)-3-Hydroxyhexanoyl-[acyl-carrier protein] <=> trans-Hex-2-enoyl-[acp] + H2O (R04954, EC 4.2.1.59). Catalysed by 3-hydroxyacyl-[acyl-carrier protein] dehydratase / trans-2-decenoyl-[acyl-carrier protein] isomerase: fabA; 3-hydroxyacyl-[acyl-carrier-protein] dehydratase: fabZ.
8. trans-Hex-2-enoyl-[acp] <=> Hexanoyl-[acp]. Hexanoyl-[acp] + NAD+ <=> trans-Hex-2-enoyl-[acp] + NADH + H+ (R04955, EC 1.3.1.9). Catalysed by enoyl-[acyl-carrier protein] reductase I: ANTHELSMS3_03356, ANTHELSMS3_01871. Alternatively: Hexanoyl-[acp] + NADP+ <=> trans-Hex-2-enoyl-[acp] + NADPH + H+ (R04956, EC 1.3.1.10). Catalysed by enoyl-[acyl-carrier protein] reductase I: ANTHELSMS3_03356, ANTHELSMS3_01871.
9. Hexanoyl-[acp] + Malonyl-[acyl-carrier protein] => 3-Oxooctanoyl-[acp]. Hexanoyl-[acp] + Malonyl-[acyl-carrier protein] <=> 3-Oxooctanoyl-[acp] + CO2 + Acyl-carrier protein (R04957, EC 2.3.1.179, 2.3.1.41). Catalysed by 3-oxoacyl-[acyl-carrier-protein] synthase I: fabB; 3-oxoacyl-[acyl-carrier-protein] synthase II: ANTHELSMS3_02933.
10. 3-Oxooctanoyl-[acp] <=> (3R)-3-Hydroxyoctanoyl-[acyl-carrier protein]. (3R)-3-Hydroxyoctanoyl-[acyl-carrier protein] + NADP+ <=> 3-Oxooctanoyl-[acp] + NADPH + H+ (R04536, EC 1.1.1.100). Catalysed by 3-oxoacyl-[acyl-carrier protein] reductase: ANTHELSMS3_02862, ANTHELSMS3_00522, ANTHELSMS3_02990, ANTHELSMS3_00745, ANTHELSMS3_04923, ANTHELSMS3_01916, ANTHELSMS3_04608, ANTHELSMS3_01346.
11. (3R)-3-Hydroxyoctanoyl-[acyl-carrier protein] <=> trans-Oct-2-enoyl-[acp]. (3R)-3-Hydroxyoctanoyl-[acyl-carrier protein] <=> trans-Oct-2-enoyl-[acp] + H2O (R04537, EC 4.2.1.59). Catalysed by 3-hydroxyacyl-[acyl-carrier protein] dehydratase / trans-2-decenoyl-[acyl-carrier protein] isomerase: fabA; 3-hydroxyacyl-[acyl-carrier-protein] dehydratase: fabZ.
12. trans-Oct-2-enoyl-[acp] <=> Octanoyl-[acp]. Octanoyl-[acp] + NAD+ <=> trans-Oct-2-enoyl-[acp] + NADH + H+ (R04958, EC 1.3.1.9). Catalysed by enoyl-[acyl-carrier protein] reductase I: ANTHELSMS3_03356, ANTHELSMS3_01871. Alternatively: Octanoyl-[acp] + NADP+ <=> trans-Oct-2-enoyl-[acp] + NADPH + H+ (R04959, EC 1.3.1.10). Catalysed by enoyl-[acyl-carrier protein] reductase I: ANTHELSMS3_03356, ANTHELSMS3_01871.
13. Octanoyl-[acp] + Malonyl-[acyl-carrier protein] => 3-Oxodecanoyl-[acp]. Octanoyl-[acp] + Malonyl-[acyl-carrier protein] <=> 3-Oxodecanoyl-[acp] + CO2 + Acyl-carrier protein (R04960, EC 2.3.1.179, 2.3.1.41). Catalysed by 3-oxoacyl-[acyl-carrier-protein] synthase I: fabB; 3-oxoacyl-[acyl-carrier-protein] synthase II: ANTHELSMS3_02933.
14. 3-Oxodecanoyl-[acp] <=> (3R)-3-Hydroxydecanoyl-[acyl-carrier protein]. (3R)-3-Hydroxydecanoyl-[acyl-carrier protein] + NADP+ <=> 3-Oxodecanoyl-[acp] + NADPH (R04534, EC 1.1.1.100). Catalysed by 3-oxoacyl-[acyl-carrier protein] reductase: ANTHELSMS3_02862, ANTHELSMS3_00522, ANTHELSMS3_02990, ANTHELSMS3_00745, ANTHELSMS3_04923, ANTHELSMS3_01916, ANTHELSMS3_04608, ANTHELSMS3_01346.
15. (3R)-3-Hydroxydecanoyl-[acyl-carrier protein] <=> trans-Dec-2-enoyl-[acp]. (3R)-3-Hydroxydecanoyl-[acyl-carrier protein] <=> trans-Dec-2-enoyl-[acp] + H2O (R04535, EC 4.2.1.59). Catalysed by 3-hydroxyacyl-[acyl-carrier protein] dehydratase / trans-2-decenoyl-[acyl-carrier protein] isomerase: fabA; 3-hydroxyacyl-[acyl-carrier-protein] dehydratase: fabZ.
16. trans-Dec-2-enoyl-[acp] <=> Decanoyl-[acp]. Decanoyl-[acp] + NAD+ <=> trans-Dec-2-enoyl-[acp] + NADH + H+ (R04961, EC 1.3.1.9). Catalysed by enoyl-[acyl-carrier protein] reductase I: ANTHELSMS3_03356, ANTHELSMS3_01871. Alternatively: Decanoyl-[acp] + NADP+ <=> trans-Dec-2-enoyl-[acp] + NADPH + H+ (R04962, EC 1.3.1.10). Catalysed by enoyl-[acyl-carrier protein] reductase I: ANTHELSMS3_03356, ANTHELSMS3_01871.
17. Decanoyl-[acp] + Malonyl-[acyl-carrier protein] => 3-Oxododecanoyl-[acp]. Decanoyl-[acp] + Malonyl-[acyl-carrier protein] <=> 3-Oxododecanoyl-[acp] + CO2 + Acyl-carrier protein (R04963, EC 2.3.1.179, 2.3.1.41). Catalysed by 3-oxoacyl-[acyl-carrier-protein] synthase I: fabB; 3-oxoacyl-[acyl-carrier-protein] synthase II: ANTHELSMS3_02933.
18. 3-Oxododecanoyl-[acp] <=> (3R)-3-Hydroxydodecanoyl-[acyl-carrier protein]. (3R)-3-Hydroxydodecanoyl-[acyl-carrier protein] + NADP+ <=> 3-Oxododecanoyl-[acp] + NADPH + H+ (R04964, EC 1.1.1.100). Catalysed by 3-oxoacyl-[acyl-carrier protein] reductase: ANTHELSMS3_02862, ANTHELSMS3_00522, ANTHELSMS3_02990, ANTHELSMS3_00745, ANTHELSMS3_04923, ANTHELSMS3_01916, ANTHELSMS3_04608, ANTHELSMS3_01346.
19. (3R)-3-Hydroxydodecanoyl-[acyl-carrier protein] <=> trans-Dodec-2-enoyl-[acp]. (3R)-3-Hydroxydodecanoyl-[acyl-carrier protein] <=> trans-Dodec-2-enoyl-[acp] + H2O (R04965, EC 4.2.1.59). Catalysed by 3-hydroxyacyl-[acyl-carrier protein] dehydratase / trans-2-decenoyl-[acyl-carrier protein] isomerase: fabA; 3-hydroxyacyl-[acyl-carrier-protein] dehydratase: fabZ.
20. trans-Dodec-2-enoyl-[acp] <=> Dodecanoyl-[acyl-carrier protein]. Dodecanoyl-[acyl-carrier protein] + NAD+ <=> trans-Dodec-2-enoyl-[acp] + NADH + H+ (R04724, EC 1.3.1.9). Catalysed by enoyl-[acyl-carrier protein] reductase I: ANTHELSMS3_03356, ANTHELSMS3_01871. Alternatively: Dodecanoyl-[acyl-carrier protein] + NADP+ <=> trans-Dodec-2-enoyl-[acp] + NADPH + H+ (R04725, EC 1.3.1.10). Catalysed by enoyl-[acyl-carrier protein] reductase I: ANTHELSMS3_03356, ANTHELSMS3_01871.
21. Dodecanoyl-[acyl-carrier protein] + Malonyl-[acyl-carrier protein] => 3-Oxotetradecanoyl-[acp]. Dodecanoyl-[acyl-carrier protein] + Malonyl-[acyl-carrier protein] <=> 3-Oxotetradecanoyl-[acp] + CO2 + Acyl-carrier protein (R04726, EC 2.3.1.179, 2.3.1.41). Catalysed by 3-oxoacyl-[acyl-carrier-protein] synthase I: fabB; 3-oxoacyl-[acyl-carrier-protein] synthase II: ANTHELSMS3_02933.
22. 3-Oxotetradecanoyl-[acp] <=> (3R)-3-Hydroxytetradecanoyl-[acyl-carrier protein]. (3R)-3-Hydroxytetradecanoyl-[acyl-carrier protein] + NADP+ <=> 3-Oxotetradecanoyl-[acp] + NADPH + H+ (R04566, EC 1.1.1.100). Catalysed by 3-oxoacyl-[acyl-carrier protein] reductase: ANTHELSMS3_02862, ANTHELSMS3_00522, ANTHELSMS3_02990, ANTHELSMS3_00745, ANTHELSMS3_04923, ANTHELSMS3_01916, ANTHELSMS3_04608, ANTHELSMS3_01346.
23. (3R)-3-Hydroxytetradecanoyl-[acyl-carrier protein] <=> trans-Tetradec-2-enoyl-[acp]. (3R)-3-Hydroxytetradecanoyl-[acyl-carrier protein] <=> trans-Tetradec-2-enoyl-[acp] + H2O (R04568, EC 4.2.1.59). Catalysed by 3-hydroxyacyl-[acyl-carrier protein] dehydratase / trans-2-decenoyl-[acyl-carrier protein] isomerase: fabA; 3-hydroxyacyl-[acyl-carrier-protein] dehydratase: fabZ.
24. trans-Tetradec-2-enoyl-[acp] <=> Tetradecanoyl-[acp]. Tetradecanoyl-[acp] + NAD+ <=> trans-Tetradec-2-enoyl-[acp] + NADH + H+ (R04966, EC 1.3.1.9). Catalysed by enoyl-[acyl-carrier protein] reductase I: ANTHELSMS3_03356, ANTHELSMS3_01871. Alternatively: Tetradecanoyl-[acp] + NADP+ <=> trans-Tetradec-2-enoyl-[acp] + NADPH + H+ (R04967, EC 1.3.1.10). Catalysed by enoyl-[acyl-carrier protein] reductase I: ANTHELSMS3_03356, ANTHELSMS3_01871.
25. Tetradecanoyl-[acp] + Malonyl-[acyl-carrier protein] => 3-Oxohexadecanoyl-[acp]. Tetradecanoyl-[acp] + Malonyl-[acyl-carrier protein] <=> 3-Oxohexadecanoyl-[acp] + CO2 + Acyl-carrier protein (R04968, EC 2.3.1.179, 2.3.1.41). Catalysed by 3-oxoacyl-[acyl-carrier-protein] synthase I: fabB; 3-oxoacyl-[acyl-carrier-protein] synthase II: ANTHELSMS3_02933.
26. 3-Oxohexadecanoyl-[acp] <=> (3R)-3-Hydroxypalmitoyl-[acyl-carrier protein]. (3R)-3-Hydroxypalmitoyl-[acyl-carrier protein] + NADP+ <=> 3-Oxohexadecanoyl-[acp] + NADPH + H+ (R04543, EC 1.1.1.100). Catalysed by 3-oxoacyl-[acyl-carrier protein] reductase: ANTHELSMS3_02862, ANTHELSMS3_00522, ANTHELSMS3_02990, ANTHELSMS3_00745, ANTHELSMS3_04923, ANTHELSMS3_01916, ANTHELSMS3_04608, ANTHELSMS3_01346.
27. (3R)-3-Hydroxypalmitoyl-[acyl-carrier protein] <=> trans-Hexadec-2-enoyl-[acp]. (3R)-3-Hydroxypalmitoyl-[acyl-carrier protein] <=> trans-Hexadec-2-enoyl-[acp] + H2O (R04544, EC 4.2.1.59). Catalysed by 3-hydroxyacyl-[acyl-carrier protein] dehydratase / trans-2-decenoyl-[acyl-carrier protein] isomerase: fabA; 3-hydroxyacyl-[acyl-carrier-protein] dehydratase: fabZ.
28. trans-Hexadec-2-enoyl-[acp] <=> Hexadecanoyl-[acp]. Hexadecanoyl-[acp] + NAD+ <=> trans-Hexadec-2-enoyl-[acp] + NADH + H+ (R04969, EC 1.3.1.9). Catalysed by enoyl-[acyl-carrier protein] reductase I: ANTHELSMS3_03356, ANTHELSMS3_01871. Alternatively: Hexadecanoyl-[acp] + NADP+ <=> trans-Hexadec-2-enoyl-[acp] + NADPH + H+ (R04970, EC 1.3.1.10). Catalysed by enoyl-[acyl-carrier protein] reductase I: ANTHELSMS3_03356, ANTHELSMS3_01871.

Reaction sequence 2 (genes listed for only part of it):
1. Acetyl-CoA <=> Malonyl-CoA. ATP + Acetyl-CoA + HCO3- <=> ADP + Orthophosphate + Malonyl-CoA (R00742, EC 6.4.1.2). Catalysed by acetyl-CoA carboxylase, biotin carboxylase subunit: accC (ANTHELSMS3_02253); acetyl-CoA carboxylase carboxyl transferase subunit alpha: accA (ANTHELSMS3_00284); acetyl-CoA carboxylase carboxyl transferase subunit beta: accD (ANTHELSMS3_01240); acetyl-CoA carboxylase biotin carboxyl carrier protein: accB (ANTHELSMS3_02254).
2. Malonyl-CoA => Malonyl-[acyl-carrier protein]. Malonyl-CoA + Acyl-carrier protein <=> CoA + Malonyl-[acyl-carrier protein] (R01626, EC 2.3.1.39). Catalysed by [acyl-carrier-protein] S-malonyltransferase: fabD (ANTHELSMS3_02989).
3. From the substrate of step 1: Acetyl-CoA => Acetyl-[acyl-carrier protein]. Reaction R01624. No gene is listed for this step.
4. Acetyl-[acyl-carrier protein] + Malonyl-[acyl-carrier protein] => Acetoacetyl-[acp]. Reaction R04355 (fabB, ANTHELSMS3_02933), as in step 1 of reaction sequence 1.
- Alternative to steps 3-4: Acetyl-CoA + Malonyl-[acyl-carrier protein] => Acetoacetyl-[acp]. Acetyl-CoA + Malonyl-[acyl-carrier protein] <=> Acetoacetyl-[acp] + CoA + CO2 (R10707, EC 2.3.1.180). Catalysed by 3-oxoacyl-[acyl-carrier-protein] synthase III: fabH (ANTHELSMS3_03579).

Further reactions:
- Hexadecanoic acid => Palmitoyl-CoA. ATP + Hexadecanoic acid + CoA <=> AMP + Palmitoyl-CoA + Diphosphate (R01280, EC 6.2.1.3). Catalysed by long-chain-fatty-acid---CoA ligase: ANTHELSMS3_01990.
- Acyl-[acyl-carrier protein] + Malonyl-[acyl-carrier protein] => 3-Oxoacyl-[acyl-carrier protein]. Acyl-[acyl-carrier protein] + Malonyl-[acyl-carrier protein] <=> 3-Oxoacyl-[acyl-carrier protein] + CO2 + Acyl-carrier protein (R02768, EC 2.3.1.179, 2.3.1.41). Catalysed by 3-oxoacyl-[acyl-carrier-protein] synthase I: fabB; 3-oxoacyl-[acyl-carrier-protein] synthase II: ANTHELSMS3_02933.
- 3-Oxoacyl-[acyl-carrier protein] <=> (3R)-3-Hydroxyacyl-[acyl-carrier protein]. (3R)-3-Hydroxyacyl-[acyl-carrier protein] + NADP+ <=> 3-Oxoacyl-[acyl-carrier protein] + NADPH + H+ (R02767, EC 1.1.1.100). Catalysed by 3-oxoacyl-[acyl-carrier protein] reductase: ANTHELSMS3_02862, ANTHELSMS3_00522, ANTHELSMS3_02990, ANTHELSMS3_00745, ANTHELSMS3_04923, ANTHELSMS3_01916, ANTHELSMS3_04608, ANTHELSMS3_01346.
- (3R)-3-Hydroxyacyl-[acyl-carrier protein] <=> trans-2,3-Dehydroacyl-[acyl-carrier protein]. (3R)-3-Hydroxyacyl-[acyl-carrier protein] <=> trans-2,3-Dehydroacyl-[acyl-carrier protein] + H2O (R10208, EC 4.2.1.59). Catalysed by 3-hydroxyacyl-[acyl-carrier protein] dehydratase / trans-2-decenoyl-[acyl-carrier protein] isomerase: fabA; 3-hydroxyacyl-[acyl-carrier-protein] dehydratase: fabZ.
- trans-2,3-Dehydroacyl-[acyl-carrier protein] <=> Acyl-[acyl-carrier protein]. Acyl-[acyl-carrier protein] + NAD+ <=> trans-2,3-Dehydroacyl-[acyl-carrier protein] + NADH + H+ (R01403, EC 1.3.1.9). Catalysed by enoyl-[acyl-carrier protein] reductase I: ANTHELSMS3_03356, ANTHELSMS3_01871.
- trans-2,3-Dehydroacyl-[acyl-carrier protein] <=> Acyl-[acyl-carrier protein]. Acyl-[acyl-carrier protein] + NADP+ <=> trans-2,3-Dehydroacyl-[acyl-carrier protein] + NADPH + H+ (R01404, EC 1.3.1.10). Catalysed by enoyl-[acyl-carrier protein] reductase I: ANTHELSMS3_03356, ANTHELSMS3_01871.
- Hexadecanoyl-[acp] + Malonyl-[acyl-carrier protein] => 3-Oxostearoyl-[acp]. Hexadecanoyl-[acp] + Malonyl-[acyl-carrier protein] <=> 3-Oxostearoyl-[acp] + Acyl-carrier protein + CO2 (R07762, EC 2.3.1.179, 2.3.1.41). Catalysed by 3-oxoacyl-[acyl-carrier-protein] synthase I: fabB; 3-oxoacyl-[acyl-carrier-protein] synthase II: ANTHELSMS3_02933.
- 3-Oxostearoyl-[acp] <=> (3R)-3-Hydroxyoctadecanoyl-[acyl-carrier protein]. 3-Oxostearoyl-[acp] + NADPH + H+ <=> (3R)-3-Hydroxyoctadecanoyl-[acyl-carrier protein] + NADP+ (R07763, EC 1.1.1.100). Catalysed by 3-oxoacyl-[acyl-carrier protein] reductase: ANTHELSMS3_02862, ANTHELSMS3_00522, ANTHELSMS3_02990, ANTHELSMS3_00745, ANTHELSMS3_04923, ANTHELSMS3_01916, ANTHELSMS3_04608, ANTHELSMS3_01346.
- (3R)-3-Hydroxyoctadecanoyl-[acyl-carrier protein] <=> (2E)-Octadecenoyl-[acp]. (3R)-3-Hydroxyoctadecanoyl-[acyl-carrier protein] <=> (2E)-Octadecenoyl-[acp] + H2O (R07764, EC 2.3.1.-, 4.2.1.-). Catalysed by 3-hydroxyacyl-[acyl-carrier-protein] dehydratase: fabZ.
- (2E)-Octadecenoyl-[acp] <=> Octadecanoyl-[acyl-carrier protein]. (2E)-Octadecenoyl-[acp] + NADH + H+ <=> Octadecanoyl-[acyl-carrier protein] + NAD+ (R07765, EC 1.3.1.9). Catalysed by enoyl-[acyl-carrier protein] reductase I: ANTHELSMS3_03356, ANTHELSMS3_01871.
- trans-Dec-2-enoyl-[acp] <=> cis-Dec-3-enoyl-[acp] (R07639, EC 5.3.3.14). Catalysed by 3-hydroxyacyl-[acyl-carrier protein] dehydratase / trans-2-decenoyl-[acyl-carrier protein] isomerase: fabA.
- Long-chain fatty acid => Long-chain acyl-CoA. ATP + Long-chain fatty acid + CoA <=> AMP + Diphosphate + Long-chain acyl-CoA (R00390, EC 6.2.1.3). Catalysed by long-chain-fatty-acid---CoA ligase: ANTHELSMS3_01990.

Other genes on the map:
- acpP (ANTHELSMS3_02991): acyl carrier protein [K02078]
- ANTHELSMS3_03293: acyl carrier protein [K02078]

This pathway is Fatty acid biosynthesis - Antarctobacter heliothermus.
KEGG pathway aht00061
Class: Metabolism > Lipid metabolism

Modules complete in this genome:
- beta-Oxidation, acyl-CoA synthesis (M00086)
- Fatty acid biosynthesis, initiation (M00082)
- Fatty acid biosynthesis, elongation (M00083)
